# Cell cycle organisation > mitosis and meiosis > meiotic recombination > meiotic crossover > RTR Holliday junction dissolution complex > helicase component RecQ4A

Organism: Erigeron canadensis
Source: MapMan bin assignment (PLAZA 5.0)

Genes assigned to this bin (2):
- ECA234G4461
- ECA240G1854

Identifier: 13.3.5.5.3.1
Parent bin: Cell cycle organisation > mitosis and meiosis > meiotic recombination > meiotic crossover > RTR Holliday junction dissolution complex
